A KEGG organism pathway
Organism: Paenibacillus albus (Prokaryotes > Bacteria > Bacilli > Paenibacillus)
The steps and any description are KEGG's general ones. This genome's genes are matched to them by orthology.

## Interactions and regulation (reference wiring, genes placed by orthology)
- Key: -> activation, -| inhibition, => induced expression, =| repressed expression, --- binding, -+- dissociation, ..> indirect effect, -/- lost interaction, ... state change.
- ptsP -> EJC50_02365 [ptsH]/EJC50_22255 [ptsH] (phosphorylation)
- EJC50_02365 [ptsH]/EJC50_22255 [ptsH] -> EJC50_02355 [crr]; EJC50_02360 [nagE]; EJC50_22345 [ptsG] (phosphorylation)
- EJC50_02355 [crr] is linked to D-Glucose 6-phosphate (relation type not given)
- EJC50_22345 [ptsG] is linked to D-Glucose 6-phosphate (relation type not given)
- EJC50_02360 [nagE] is linked to N-Acetyl-D-glucosamine 6-phosphate (relation type not given)
- EJC50_02355 [crr] is linked to Maltose 6'-phosphate/D-Glucose 6-phosphate (relation type not given)
- EJC50_02355 [crr] is linked to Arbutin 6-phosphate/Salicin 6-phosphate/6-Phospho-beta-D-glucosyl-(1,4)-D-glucose (relation type not given)
- EJC50_02355 [crr] is linked to N-Acetylmuramic acid 6-phosphate (relation type not given)
- EJC50_02355 [crr] is linked to alpha,alpha'-Trehalose 6-phosphate (relation type not given)
- D-Glucose is linked to EJC50_02355 [crr] (relation type not given)
- N-Acetyl-D-glucosamine is linked to EJC50_02360 [nagE] (relation type not given)
- Maltose/D-Glucose is linked to EJC50_02355 [crr] (relation type not given)
- D-Glucose/D-Glucoside is linked to EJC50_22345 [ptsG] (relation type not given)
- Arbutin/Salicin/Cellobiose is linked to EJC50_02355 [crr] (relation type not given)
- alpha,alpha-Trehalose is linked to EJC50_02355 [crr] (relation type not given)
- N-Acetylmuramate is linked to EJC50_02355 [crr] (relation type not given)

## Genes
- ptsP (EJC50_02370): phosphoenolpyruvate--protein phosphotransferase [K08483; EC 2.7.3.9]
- ptsP (EJC50_22340): phosphoenolpyruvate--protein phosphotransferase [K08483; EC 2.7.3.9]
- EJC50_02365: HPr family phosphocarrier protein [K02784]
- EJC50_22255: HPr family phosphocarrier protein [K02784]
- EJC50_22345: PTS glucose transporter subunit IIA [K20118; EC 2.7.1.199]
- EJC50_02355: PTS glucose transporter subunit IIA [K02777; EC 2.7.1.-]
- EJC50_02360: PTS sugar transporter [K02804; EC 2.7.1.193]

Name of this pathway: Phosphotransferase system (PTS) - Paenibacillus albus
KEGG pathway palb02060
Class: Environmental Information Processing > Membrane transport

The phosphoenolpyruvate (PEP)-dependent phosphotransferase system (PTS) is a major mechanism used by bacteria for uptake of carbohydrates, particularly hexoses, hexitols, and disaccharides, where the source of energy is from PEP. The PTS consists of two general components, enzyme I (EI) and histidine phosphocarrier protein (HPr), and of membrane-bound sugar specific permeases (enzymes II). Each enzyme II (EII) complex consists of one or two hydrophobic integral membrane domains (domains C and D) and two hydrophilic domains (domains A and B). EII complexes may exist as distinct proteins or as a single multidomain protein. The PTS catalyzes the uptake of carbohydrates and their conversion into their respective phosphoesters during transport. There are four successive phosphoryl transfers in the PTS. Initial autophosphorylation of EI, using PEP as a substrate, is followed by transfer of the phosphoryl group from EI to HPr. EIIA catalyzes the self-phosphoryl transfer from HPr after which the phosphoryl group is transferred to histidine or cysteine residues of EIIB. The sugar is transported through the membrane-bound EIIC and is phosphorylated by the appropriate sugar-specific EIIB.
